Molybdopterin biosynthesis in Phtheirospermum japonicum

Class: Cofactor biosynthesis. Proteins placed by automatic annotation (unreviewed entries).

Member: molybdopterin synthase (EC 2.8.1.12). Genes: PHJA_001903300 (A0A830CH50)
  2 [molybdopterin-synthase sulfur-carrier protein]-C-terminal-Gly-aminoethanethioate + cyclic pyranopterin phosphate + H2O = molybdopterin + 2 [molybdopterin-synthase sulfur-carrier protein]-C-terminal Gly-Gly + 2 H(+) [RHEA:26333]
Member: molybdopterin molybdotransferase (EC 2.10.1.1); molybdopterin adenylyltransferase (EC 2.7.7.75). Genes: PHJA_001903100 (A0A830CDA0)
  adenylyl-molybdopterin + molybdate = Mo-molybdopterin + AMP + H(+) [RHEA:35047]
  molybdopterin + ATP + H(+) = adenylyl-molybdopterin + diphosphate [RHEA:31331]
Member: molybdopterin-synthase adenylyltransferase (EC 2.7.7.80); molybdopterin synthase sulfurtransferase (EC 2.8.1.11). Genes: MOCS3 (PHJA_002156100, A0A830CJX0)
  [molybdopterin-synthase sulfur-carrier protein]-C-terminal Gly-Gly + ATP + H(+) = [molybdopterin-synthase sulfur-carrier protein]-C-terminal Gly-Gly-AMP + diphosphate [RHEA:43616]
  [molybdopterin-synthase sulfur-carrier protein]-C-terminal Gly-Gly-AMP + S-sulfanyl-L-cysteinyl-[cysteine desulfurase] + AH2 = [molybdopterin-synthase sulfur-carrier protein]-C-terminal-Gly-aminoethanethioate + L-cysteinyl-[cysteine desulfurase] + A + AMP + 2 H(+) [RHEA:48612]
Member: cyclic pyranopterin monophosphate synthase (EC 4.6.1.17). Genes: PHJA_002831500 (A0A830DEG7)
  (8S)-3',8-cyclo-7,8-dihydroguanosine 5'-triphosphate = cyclic pyranopterin phosphate + diphosphate [RHEA:49580]
Member: cyclic pyranopterin monophosphate synthase (EC 4.6.1.17); GTP 3',8-cyclase (EC 4.1.99.22). Genes: PHJA_002191000 (A0A830CNA1)
  (8S)-3',8-cyclo-7,8-dihydroguanosine 5'-triphosphate = cyclic pyranopterin phosphate + diphosphate [RHEA:49580]
  GTP + AH2 + S-adenosyl-L-methionine = (8S)-3',8-cyclo-7,8-dihydroguanosine 5'-triphosphate + 5'-deoxyadenosine + L-methionine + A + H(+) [RHEA:49576]
Other members. Genes: PHJA_000168200 (A0A830B5G8), PHJA_001116400 (A0A830BSB2), PHJA_002180600 (A0A830CZC9), PHJA_002209100 (A0A830D2Q7)
